# Teichoic acid biosynthesis - Desulfuromonas versatilis
KEGG pathway dve00552
Organism: Desulfuromonas versatilis (Prokaryotes > Bacteria > Thermodesulfobacteriota > Desulfuromonas)
Genes are placed on KEGG's reference pathway by orthology. The organism may not use every step.
Class: Metabolism > Glycan biosynthesis and metabolism

Teichoic acids (TAs) are a class of cell surface glycopolymers found in the cell wall of Gram-positive bacteria. They are anionic polymers consisting of glycerol phosphate (GroP) or ribitol phosphate (RboP) repeat units linked by phosphodiester bonds. There are two types of teichoic acids: wall teichoic acid (WTA), which is attached to peptidoglycan by a disaccharide linkage unit, and lipoteichoic acid (LTA), which is attached to the plasma membrane by the Glc-DAG anchor. The repat units of both WTA and LTA may further be modified by glycosyl residues and/or D-alanine esters, generating structural variations.

## Reactions
* di-trans,poly-cis-Undecaprenyl diphosphate => di-trans,poly-cis-Undecaprenyl phosphate. di-trans,poly-cis-Undecaprenyl diphosphate + H2O <=> di-trans,poly-cis-Undecaprenyl phosphate + Orthophosphate (R05627, EC 3.6.1.27). Catalysed by undecaprenyl-diphosphatase: uppP3 (DESUT3_32070); undecaprenyl-diphosphatase: DESUT3_38730.
* UDP-N-acetyl-D-glucosamine + di-trans,poly-cis-Undecaprenyl phosphate => N-Acetyl-alpha-D-glucosaminyl-diphospho-ditrans,octacis-undecaprenol. UDP-N-acetyl-D-glucosamine + di-trans,poly-cis-Undecaprenyl phosphate <=> N-Acetyl-alpha-D-glucosaminyl-diphospho-ditrans,octacis-undecaprenol + UMP (R12859, EC 2.7.8.33). Catalysed by UDP-GlcNAc:undecaprenyl-phosphate/decaprenyl-phosphate GlcNAc-1-phosphate transferase: DESUT3_37720, DESUT3_24600.
* N-Acetyl-alpha-D-glucosaminyl-diphospho-ditrans,octacis-undecaprenol + UDP-N-acetyl-D-mannosamine => N-Acetyl-beta-D-mannosaminyl-(1->4)-N-acetyl-alpha-D-glucosaminyl-diphospho-ditrans,octacis-undecaprenol. UDP-N-acetyl-D-mannosamine + N-Acetyl-alpha-D-glucosaminyl-diphospho-ditrans,octacis-undecaprenol <=> N-Acetyl-beta-D-mannosaminyl-(1->4)-N-acetyl-alpha-D-glucosaminyl-diphospho-ditrans,octacis-undecaprenol + UDP (R06129, EC 2.4.1.187). Catalysed by N-acetylglucosaminyldiphosphoundecaprenol N-acetyl-beta-D-mannosaminyltransferase: DESUT3_37650.

## Compounds on the reference map, across all species
UDP-N-acetyl-alpha-D-glucosamine; Choline; D-Alanine; CDP-choline; Phosphatidylglycerol; CDP-glycerol; Choline phosphate; 1,2-Diacyl-sn-glycerol; CDP-ribitol; di-trans,poly-cis-Undecaprenyl diphosphate; UDP-2-acetamido-4-dehydro-2,6-dideoxyglucose; di-trans,poly-cis-Undecaprenyl phosphate; N-Acetyl-beta-D-mannosaminyl-(1->4)-N-acetyl-alpha-D-glucosaminyl-diphospho-ditrans,octacis-undecaprenol; UDP-D-glucose; UDP-D-galactose; UDP-N-acetyl-D-glucosamine; UDP-N-acetyl-D-galactosamine; UDP-N-acetyl-D-mannosamine; beta-GlcNAc-P-undecaprenol; N-Acetyl-alpha-D-glucosaminyl-diphospho-ditrans,octacis-undecaprenol; 4-O-[(2R)-1-Glycerophospho]-N-acetyl-beta-D-mannosaminyl-(1->4)-N-acetyl-alpha-D-glucosaminyl-diphospho-ditrans,octacis-undecaprenol; PolyGroP-WTA; alpha-Glycosylated WTA; Und-PP-GlcNAc-ManNAc-GroP-RboP; PolyRboP-WTA; beta-Glycosylated WTA; (Ala)1 (Glc)1 (GlcNAc)1 (Gro)1 (ManNAc)1 (Rib-ol)2 (*)1 (P)3 (PP-Und)1; (GlcNAc)1 (Gro)2 (ManNAc)1 (P)2 (PP-Und)1; (GlcNAc)1 (Gro)2 (ManNAc)1 (Rib-ol)1 (*)1 (P)3 (PP-Und)1; alpha-O-GlcNAcylated WTA; (Ala)1 (GlcNAc)2 (Gro)2 (ManNAc)1 (Rib-ol)1 (*)1 (P)3 (PP-Und)1; beta-O-GlcNAcylated WTA; (Ala)1 (GlcNAc)2 (Gro)2 (ManNAc)1 (Rib-ol)1 (*)1 (P)3 (PP-Und)1; (GlcNAc)2 (Gro)2 (ManNAc)1 (Rib-ol)1 (*)1 (P)3 (PP-Und)1; (Ala)1 (GlcNAc)2 (Gro)2 (ManNAc)1 (Rib-ol)1 (*)1 (P)3 (PP-Und)1; (Ala)1 (Glc)1 (GlcNAc)1 (Gro)2 (ManNAc)1 (*)1 (P)2 (PP-Und)1; beta-Glc-DAG; Glc2-DAG; GroP-Glc2DAG; Polyglycerolphosphate lipoteichoic acid; (DAG)1 (Glc)2 (GlcNAc)1 (Gro)2 (*)1 (P)2; (Ala)1 (DAG)1 (Glc)2 (GlcNAc)1 (Gro)2 (*)1 (P)2; alpha-Glc-DAG; GalGlc-DAG; GroP-Gal-Glc-DAG; Polyglycerolphosphate lipoteichoic acid; Und-P-Gal; (DAG)1 (Gal)2 (Glc)1 (Gro)2 (*)1 (P)2; (Ala)1 (DAG)1 (Gal)2 (Glc)1 (Gro)2 (*)1 (P)2; UDP-AATGal; (FucNAc4N)1 (PP-Und)1; (FucNAc4N)1 (Glc)1 (PP-Und)1; (FucNAc4N)1 (Glc)1 (Rib-ol)1 (P)1 (PP-Und)1; (FucNAc4N)1 (GalNAc)1 (Glc)1 (Rib-ol)1 (P)1 (PP-Und)1; (FucNAc4N)1 (GalNAc)2 (Glc)1 (Rib-ol)1 (P)1 (PP-Und)1; (Cho)1 (FucNAc4N)1 (GalNAc)2 (Glc)1 (Rib-ol)1 (P)2 (PP-Und)1; (Cho)2 (FucNAc4N)1 (GalNAc)2 (Glc)1 (Rib-ol)1 (P)3 (PP-Und)1; (Cho)4 (FucNAc4N)2 (GalNAc)4 (Glc)2 (Rib-ol)2 (*)1 (P)6 (PP-Und)1; (Cho)4 (DAG)1 (FucNAc4N)2 (GalNAc)4 (Glc)3 (Rib-ol)2 (*)1 (P)6

## Related pathways
* Glycerolipid metabolism; Terpenoid backbone biosynthesis
